RNA biosynthesis > RNA polymerase II-dependent transcription > transcription co-activation > MEDIATOR complex > tail module > component MED2/MED29/MED32
Trochodendron aralioides, MapMan bin assignment (PLAZA 5.0)

Identifier: 15.3.4.4.3.1
Parent bin: RNA biosynthesis > RNA polymerase II-dependent transcription > transcription co-activation > MEDIATOR complex > tail module

Genes assigned to this bin (3):
- TAR628G1226
- TAR628G0554
- TAR625G1013
